A KEGG organism pathway
Organism: Hyphomonas neptunium (Prokaryotes > Bacteria > Alphaproteobacteria > Hyphomonas)
Projected from a reference pathway through KEGG orthologs, so not all of it need apply to this organism.

[Interactions and regulation (reference wiring, genes placed by orthology)]
  HNE_0439 [ptsH] activates HNE_0438 [manXa] by phosphorylation.
  HNE_0438 [manXa] is linked to D-Mannose 6-phosphate (relation type not given).
  D-Mannose is linked to HNE_0438 [manXa] (relation type not given).
  Nitrogen is linked to HNE_3289 [ptsN] (relation type not given).

[Genes]
  HNE_0439: phosphocarrier protein HPr [K02784]
  HNE_0438: PTS system IIA component, mannose/fructose/sorbose (Man) family [K02793; EC 2.7.1.191]
  ptsP (HNE_0619): phosphoenolpyruvate-protein phosphotransferase PtsP [K08484; EC 2.7.3.9]
  HNE_3289: sugar transporter, PTS fructose-mannitol (Fru) family [K02806; EC 2.7.1.-]

Name of this pathway: Phosphotransferase system (PTS) - Hyphomonas neptunium
KEGG pathway hne02060
Class: Environmental Information Processing > Membrane transport
